Organism: Arabidopsis thaliana
Source: MapMan bin assignment (PLAZA 5.0)

Genes assigned to this bin (1):
- TPI (triosephosphate isomerase)

MapMan bin: Cellular respiration > glycolysis > cytosolic glycolysis > triose-phosphate isomerase
Identifier: 2.1.1.3
Parent bin: Cellular respiration > glycolysis > cytosolic glycolysis
